Organism: Phormidium yuhuli AB48, genome GCF_023983615.1 (Cyanobacteriota); 12 of 21 orthologous groups of one pathway present.

- SUI1, Translation initiation factor 1 (eIF-1/SUI1) (COG0023): NEA10_RS01115 (WP_252663399.1, 107 aa)
- TufA, Translation elongation factor EF-Tu, a GTPase (COG0050): NEA10_RS02380 (WP_252663613.1, 409 aa)
- Pth, Peptidyl-tRNA hydrolase (COG0193; EC 3.1.1.29): NEA10_RS16290 (WP_252662414.1, 214 aa)
  an N-acyl-L-alpha-aminoacyl-tRNA + H2O = an N-acyl-L-amino acid + a tRNA + H(+)
- PrfA, Protein chain release factor RF1 (COG0216): NEA10_RS03825 (WP_252663896.1, 369 aa)
- Efp, Translation elongation factor P (EF-P)/translation initiation factor 5A (eIF-5A) (COG0231): NEA10_RS14150 (WP_252661477.1, 185 aa)
- Tsf, Translation elongation factor EF-Ts (COG0264): NEA10_RS01070 (WP_252663390.1, 221 aa)
- InfC, Translation initiation factor IF-3 (COG0290): NEA10_RS18500 (WP_252662810.1, 179 aa)
- InfA, Translation initiation factor IF-1 (COG0361): NEA10_RS03875 (WP_068787970.1, 74 aa)
- FusA, Translation elongation factor EF-G, a GTPase (COG0480): NEA10_RS02375 (WP_252663611.1, 691 aa), NEA10_RS19415 (WP_252662988.1, 673 aa)
- InfB, Translation initiation factor IF-2, a GTPase (COG0532): NEA10_RS10275 (WP_252659386.1, 1044 aa)
- PrfB, Protein chain release factor PrfB (COG1186): NEA10_RS11415 (WP_252660087.1, 139 aa), NEA10_RS19290 (WP_252662964.1, 377 aa)
- PrfC, Peptide chain release factor RF-3 (COG4108): NEA10_RS20230 (WP_252663151.1, 542 aa)
Not found in this genome: SUI2 (COG1093), GCD2 (COG1184), eRF1 (COG1503), GCD7 (COG1601), TIF6 (COG1976), EFB1 (COG2092), SelB (COG3276), TEF1 (COG5256), GCD11 (COG5257)

Pathway or system: Translation factors.
